Hydrogen sulfide biosynthesis in Aspergillus fischeri NRRL 181

Class: Sulfur metabolism. Proteins placed by automatic annotation (unreviewed entries).

Sub-pathway: sulfite from sulfate
Step 2 of 3: adenylyl-sulfate kinase (EC 2.7.1.25). Genes: NFIA_014820 (A1D2Z7)
  adenosine 5'-phosphosulfate + ATP = 3'-phosphoadenylyl sulfate + ADP + H(+) [RHEA:24152]
